Organism: Jannaschia aquimarina. Proteins placed by automatic annotation (unreviewed entries).

Sub-pathway: sn-glycerol 3-phosphate from glycerol
Step 1 of 1: glycerol kinase (EC 2.7.1.30). Genes: glpK (jaqu_17710, A0A0D1CP47)
  glycerol + ATP = sn-glycerol 3-phosphate + ADP + H(+) [RHEA:21644]

Pathway: glycerol degradation via glycerol kinase pathway (polyol metabolism) in Jannaschia aquimarina.
